One subsystem of Photobacterium_phosphoreum_MAG_01__testmultiplegenomes_RAST_fbamodel_SEED_model (TheMEMOLab/SalmonMicrobialGenomeAtlas_SMGA), a genome-scale metabolic model of Photobacterium phosphoreum: 9 reactions and 11 genes.
The model file names no subsystems; reactions are grouped by the subsystem or pathway that their identifiers have in BiGG, VMH, KEGG or MetaCyc, so a group may be only a fragment of its pathway.

1. NADPH:NAD+ oxidoreductase (B-specific), EC 1.6.1.1, 1.6.1.2, 1.6.1.3
   NAD + NADPH → NADH + NADP  (cytosol_0)
   Genes: Photobacterium_phosphoreum_MAG_01__testmultiplegenomes.RAST.CDS.934

2. Nicotinate nucleotide pyrophosphate phosphoribosyltransferase carboxylating, EC 2.4.2.19
   H+ + PRPP + Quinolinate → CO2 + PPi + Nicotinate ribonucleotide  (cytosol_0)
   Genes: Photobacterium_phosphoreum_MAG_01__testmultiplegenomes.RAST.CDS.1176

3. Nicotinate D-ribonucleotide phosphohydrolase, EC 3.1.3.5
   H2O + Nicotinate ribonucleotide → Phosphate + Nicotinate D-ribonucleoside  (cytosol_0)
   Genes: Photobacterium_phosphoreum_MAG_01__testmultiplegenomes.RAST.CDS.373 or Photobacterium_phosphoreum_MAG_01__testmultiplegenomes.RAST.CDS.250 or (Photobacterium_phosphoreum_MAG_01__testmultiplegenomes.RAST.CDS.69 or Photobacterium_phosphoreum_MAG_01__testmultiplegenomes.RAST.CDS.808 or Photobacterium_phosphoreum_MAG_01__testmultiplegenomes.RAST.CDS.373)

4. Nicotinate D-ribonucleoside:orthophosphate ribosyltransferase, EC 2.4.2.1
   Phosphate + Nicotinate D-ribonucleoside ⇌ H+ + Niacin + Ribose 1-phosphate  (cytosol_0)
   Genes: Photobacterium_phosphoreum_MAG_01__testmultiplegenomes.RAST.CDS.1188 or Photobacterium_phosphoreum_MAG_01__testmultiplegenomes.RAST.CDS.678

5. N-Ribosylnicotinamide:orthophosphate ribosyltransferase, EC 2.4.2.1
   Phosphate + N-Ribosylnicotinamide ⇌ H+ + Nicotinamide + Ribose 1-phosphate  (cytosol_0)
   Genes: Photobacterium_phosphoreum_MAG_01__testmultiplegenomes.RAST.CDS.1188 or Photobacterium_phosphoreum_MAG_01__testmultiplegenomes.RAST.CDS.678

6. Nicotinamide-D-ribonucleotide amidohydrolase, EC 3.5.1.42
   H2O + Nicotinamide ribonucleotide ⇌ NH3 + Nicotinate ribonucleotide  (cytosol_0)
   Genes: Photobacterium_phosphoreum_MAG_01__testmultiplegenomes.RAST.CDS.378

7. NAD+ phosphohydrolase, EC 3.6.1.22, 3.6.1.9
   H2O + NAD → AMP + 2 H+ + Nicotinamide ribonucleotide  (cytosol_0)
   Genes: Photobacterium_phosphoreum_MAG_01__testmultiplegenomes.RAST.CDS.431

8. Nicotinamide ribonucleotide phosphohydrolase, EC 3.1.3.5
   H2O + Nicotinamide ribonucleotide → Phosphate + N-Ribosylnicotinamide  (cytosol_0)
   Genes: Photobacterium_phosphoreum_MAG_01__testmultiplegenomes.RAST.CDS.250 or Photobacterium_phosphoreum_MAG_01__testmultiplegenomes.RAST.CDS.373

9. L aspartate oxygen oxidoreductase, EC 1.4.3.16
   O2 + L-Aspartate → H2O2 + H+ + Iminoaspartate  (cytosol_0)
   Genes: Photobacterium_phosphoreum_MAG_01__testmultiplegenomes.RAST.CDS.351

Genes: Photobacterium_phosphoreum_MAG_01__testmultiplegenomes.RAST.CDS.934, Photobacterium_phosphoreum_MAG_01__testmultiplegenomes.RAST.CDS.373, Photobacterium_phosphoreum_MAG_01__testmultiplegenomes.RAST.CDS.250, Photobacterium_phosphoreum_MAG_01__testmultiplegenomes.RAST.CDS.69, Photobacterium_phosphoreum_MAG_01__testmultiplegenomes.RAST.CDS.808, Photobacterium_phosphoreum_MAG_01__testmultiplegenomes.RAST.CDS.378, Photobacterium_phosphoreum_MAG_01__testmultiplegenomes.RAST.CDS.1176, Photobacterium_phosphoreum_MAG_01__testmultiplegenomes.RAST.CDS.1188, Photobacterium_phosphoreum_MAG_01__testmultiplegenomes.RAST.CDS.678, Photobacterium_phosphoreum_MAG_01__testmultiplegenomes.RAST.CDS.431, Photobacterium_phosphoreum_MAG_01__testmultiplegenomes.RAST.CDS.351

Subsystem: Nicotinate and nicotinamide metabolism